Pathway: Bacterial chemotaxis - Listeria innocua (serotype 6a)
KEGG pathway lin02030
Organism: Listeria innocua (serotype 6a) (Prokaryotes > Bacteria > Bacilli > Listeria)
Derived from the reference map by orthology, which does not show that the pathway is active here.
Class: Cellular Processes > Cell motility

[Interactions and regulation (reference wiring, genes placed by orthology)]
* cheA [cheA] activates cheY [cheY] and lin0697 [cheV] by phosphorylation.
* cheY [cheY] acts indirectly on the complex of lin0701 [fliN]/lin0708 [fliN]/lin0706 [fliN] + lin0707 [fliM] + lin0722 [fliG].
* The complex of lin0701 [fliN]/lin0708 [fliN]/lin0706 [fliN] + lin0707 [fliM] + lin0722 [fliG] acts indirectly on the complex of lin0693 [motA] + motB [motB].
* lin0691 [cheR] activates and inhibits lin0731 [mcp] by methylation.
* lin0731 [mcp] activates cheA [cheA].
* lin0701 [fliN]/lin0708 [fliN]/lin0706 [fliN] inhibits cheY [cheY] by dephosphorylation.

[Genes]
* lin0731: similar to metyl-accepting chemotaxis protein [K03406]
* cheA: two-component sensor histidine kinase CheA [K03407; EC 2.7.13.3]
* cheY: Chemotaxis response regulator CheY [K03413]
* lin0697: similar to CheA activity-modulating chemotaxis protein CheV [K03415]
* lin0691: similar to chemotactic methyltransferase CheR [K00575; EC 2.1.1.80]
* lin0722: similar to flagellar motor switch protein fliG [K02410]
* lin0707: similar to flagellar switch protein FliM [K02416]
* lin0701: similar to flagellar motor switch protein fliY C-terminal part [K02417]
* lin0708: similar to flagellar motor switch protein fliY [K02417]
* lin0706: weakly similar to flagellar switch protein [K02417]
* lin0693: similar to motility protein (flagellar motor rotation) MotA [K02556]
* motB: similar to motility protein (flagellar motor rotation) MotB [K02557]
